Bacterial invasion of epithelial cells - Haliotis cracherodii (black abalone)
KEGG pathway hcra05100
Organism: Haliotis cracherodii (black abalone) (Eukaryotes > Animals > other Protostomes > Mollusks)
Derived from the reference map by orthology, which does not show that the pathway is active here.
Only part of this genome's gene assignments is listed here.
Class: Human Diseases > Infectious disease: bacterial

Interactions and regulation (reference wiring, genes placed by orthology):
  139465774 [CTNNB1] is linked to 139453254 [CTNNA] (relation type not given).
  139475885 [CTTN] activates 139473029 [DNM1_3].
  139478242 [PIK3R1_2_3]/139471324 [PIK3CA_B_D] activates 139441650 [CDC42] group (139441650 [CDC42], 139442785 [CDC42], 139471184 [CDC42], 139471192 [CDC42], 139471356 [CDC42]).
  139462155 [CRK] activates 139452129 [DOCK1].
  139452129 [DOCK1] activates 139447799 [RAC1]/139468259 [RAC1].
  139449383 [ILK] phosphorylates 139472512 [PXN].
  139472512 [PXN] activates 139468308 [ACTB_G1]/139480586 [ACTB_G1].
  139454357 [ELMO1] activates 139452129 [DOCK1].
  139443160 [ACTR2] group (139443160 [ACTR2], 139463738 [ACTR3], 139459927 [ARPC5], 139445075 [ARPC4], 139455894 [ARPC3], 139468551 [ARPC1A_B], 139464915 [ARPC2]) activates 139468308 [ACTB_G1]/139480586 [ACTB_G1].
  139444749 [RHOA]/139444868 [RHOA] activates 139468308 [ACTB_G1]/139480586 [ACTB_G1].
  139477662 [VCL] activates 139468308 [ACTB_G1]/139480586 [ACTB_G1].

Genes:
  139471324: phosphatidylinositol 4,5-bisphosphate 3-kinase catalytic subunit alpha isoform-like [K00922; EC 2.7.1.153]
  139473029: dynamin 1/3 [K01528; EC 3.6.5.5]
  139465774: catenin beta 1 [K02105]
  139478242: phosphatidylinositol 3-kinase regulatory subunit alpha-like isoform X1 [K02649]
  139447799: ras-related C3 botulinum toxin substrate 2-like [K04392]
  139468259: ras-related C3 botulinum toxin substrate 1 [K04392]
  139441650: cdc42 homolog [K04393]
  139442785: uncharacterized protein [K04393]
  139471184: cdc42 homolog [K04393]
  139471192: cdc42 homolog [K04393]
  139471356: cdc42 homolog [K04393]
  139462155: C-crk adapter molecule crk [K04438]
  139444749: transforming protein RhoA-like [K04513]
  139444868: transforming protein RhoA-like [K04513]
  139472326: clathrin light chain B [K04645]
  139456585: clathrin heavy chain [K04646]
  139458229: E3 ubiquitin-protein ligase CBL [K04707; EC 2.3.2.27]
  139453254: catenin alpha [K05691]
  139468308: actin, cytoplasmic-like [K05692]
  139480586: actin-1-like [K05692]
  139477662: vinculin [K05700]
  139480549: focal adhesion kinase 1 [K05725; EC 2.7.10.2]
  139459927: actin related protein 2/3 complex, subunit 5 [K05754]
  139445075: actin related protein 2/3 complex, subunit 4 [K05755]
  139455894: actin related protein 2/3 complex, subunit 3 [K05756]
  139468551: actin related protein 2/3 complex, subunit 1A/1B [K05757]
  139464915: actin related protein 2/3 complex, subunit 2 [K05758]
  139472512: paxillin [K05760]
  139475885: cortactin [K06106]
  139449383: integrin-linked kinase [K06272; EC 2.7.11.1]
  139445645: caveolin 1 [K06278]
  139477076: SHC-transforming protein 1 [K06279]
  139454357: engulfment and cell motility protein 1 [K12366]
  139452129: dedicator of cytokinesis protein 1 [K13708]
  139471638: mitotic spindle assembly checkpoint protein MAD2B [K13728]
  139449414: septin 6/8/11 [K16939]
  139456520: septin 2 [K16942]
  139443160: actin-related protein 2 [K17260]
  139463738: actin-related protein 3 [K18584]
